(S)-allantoin degradation in Pelagibacterium halotolerans B2

Class: Nitrogen metabolism. Proteins placed by automatic annotation (unreviewed entries).

Member: ureidoglycolate lyase (EC 4.3.2.3). Genes: allA (KKY_2245, G4R6U0)
  (S)-ureidoglycolate = urea + glyoxylate [RHEA:11304]
